Organism: Cedecea lapagei. Proteins placed by automatic annotation (unreviewed entries).

Member: glutathione gamma-glutamate hydrolase (EC 3.4.19.13); gamma-glutamyltransferase (EC 2.3.2.2). Genes: ggt (NCTC11466_00124, A0A3S4MB39)
  glutathione + H2O = L-cysteinylglycine + L-glutamate [RHEA:28807]
  an N-terminal (5-L-glutamyl)-[peptide] + an alpha-amino acid = 5-L-glutamyl amino acid + an N-terminal L-alpha-aminoacyl-[peptide] [RHEA:23904]
  an S-substituted glutathione + H2O = an S-substituted L-cysteinylglycine + L-glutamate [RHEA:59468]

Pathway: glutathione metabolism (sulfur metabolism) in Cedecea lapagei.
